Polypeptide chain elongation in Aliidongia dinghuensis

Class: Protein biosynthesis. Proteins placed by automatic annotation (unreviewed entries).

Other members. Genes: efp (GCM10011611_23050, A0A8J2YSS0)
